# One carbon pool by folate - Ancylobacter novellus
KEGG pathway sno00670
Organism: Ancylobacter novellus (Prokaryotes > Bacteria > Alphaproteobacteria > Ancylobacter)
The steps and any description are KEGG's general ones. This genome's genes are matched to them by orthology.
Class: Metabolism > Metabolism of cofactors and vitamins

C1-unit interconversion, prokaryotes (module M00140, complete in this genome)
1. Tetrahydrofolate <=> 5,10-Methylenetetrahydrofolate. 5,10-Methylenetetrahydrofolate + Glycine + H2O <=> Tetrahydrofolate + L-Serine (R00945, EC 2.1.2.1). Catalysed by glycine hydroxymethyltransferase: Snov_0422, Snov_1652.
2. 5,10-Methylenetetrahydrofolate <=> 5,10-Methenyltetrahydrofolate. 5,10-Methylenetetrahydrofolate + NADP+ <=> 5,10-Methenyltetrahydrofolate + NADPH (R01220, EC 1.5.1.5). Catalysed by methylenetetrahydrofolate dehydrogenase (NADP+) / methenyltetrahydrofolate cyclohydrolase: Snov_0461.
3. 5,10-Methenyltetrahydrofolate <=> 10-Formyltetrahydrofolate. 5,10-Methenyltetrahydrofolate + H2O <=> 10-Formyltetrahydrofolate + H+ (R01655, EC 3.5.4.9). Catalysed by methylenetetrahydrofolate dehydrogenase (NADP+) / methenyltetrahydrofolate cyclohydrolase: Snov_0461.
4. 10-Formyltetrahydrofolate <=> Tetrahydrofolate. Tetrahydrofolate + Formate + ATP <=> ADP + Orthophosphate + 10-Formyltetrahydrofolate (R00943, EC 6.3.4.3). Catalysed by formate--tetrahydrofolate ligase: Snov_2080.

Betaine biosynthesis, choline => betaine (module M00555, complete in this genome)
1. Choline => Betaine aldehyde. Choline + Acceptor <=> Betaine aldehyde + Reduced acceptor (R01025, EC 1.1.99.1). Catalysed by choline dehydrogenase: Snov_3029.
2. Betaine aldehyde => Betaine. Betaine aldehyde + NAD+ + H2O <=> Betaine + NADH + 2 H+ (R02565, EC 1.2.1.8). Catalysed by betaine-aldehyde dehydrogenase: Snov_3030. Alternatively: Betaine aldehyde + NADP+ + H2O <=> Betaine + NADPH + 2 H+ (R02566, EC 1.2.1.8). Catalysed by betaine-aldehyde dehydrogenase: Snov_3030.

Methionine degradation (module M00035, partly present)
1. L-Methionine => S-Adenosyl-L-methionine. Orthophosphate + Diphosphate + S-Adenosyl-L-methionine <=> ATP + L-Methionine + H2O (R00177, EC 2.5.1.6). Catalysed by S-adenosylmethionine synthetase: Snov_3955.
2. S-Adenosyl-L-methionine => S-Adenosyl-L-homocysteine. Reaction R04858. No gene is listed for this step.
3. S-Adenosyl-L-homocysteine => L-Homocysteine. S-Adenosyl-L-homocysteine + H2O <=> Adenosine + L-Homocysteine (R00192, EC 3.13.2.1). Catalysed by adenosylhomocysteinase: Snov_4388.
4. L-Serine + L-Homocysteine => L-Cystathionine. Reaction R01290. No gene is listed for this step.

Further reactions
  5-Methyltetrahydrofolate <=> Tetrahydrofolate. 5-Methyltetrahydrofolate + L-Homocysteine <=> Tetrahydrofolate + L-Methionine (R00946, EC 2.1.1.13). Catalysed by 5-methyltetrahydrofolate--homocysteine methyltransferase: Snov_2320.
  5,10-Methylenetetrahydrofolate <=> Dihydrofolate. dUMP + 5,10-Methylenetetrahydrofolate <=> Dihydrofolate + dTMP (R02101, EC 2.1.1.45). Catalysed by thymidylate synthase: Snov_3097.
  Dihydrofolate <=> Tetrahydrofolate. Tetrahydrofolate + NAD+ <=> Dihydrofolate + NADH + H+ (R00936, EC 1.5.1.3). Catalysed by dihydrofolate reductase: Snov_3092.
  Dihydrofolate <=> Tetrahydrofolate. Tetrahydrofolate + NADP+ <=> Dihydrofolate + NADPH + H+ (R00939, EC 1.5.1.3). Catalysed by dihydrofolate reductase: Snov_3092.
  5,10-Methylenetetrahydrofolate => 5-Methyltetrahydrofolate. 5-Methyltetrahydrofolate + NAD+ <=> 5,10-Methylenetetrahydrofolate + NADH + H+ (R07168, EC 1.5.1.54). Catalysed by methylenetetrahydrofolate reductase (NADH): Snov_2322.
  Folinic acid => 5,10-Methenyltetrahydrofolate. ATP + Folinic acid + H+ <=> ADP + Orthophosphate + 5,10-Methenyltetrahydrofolate (R02301, EC 6.3.3.2). Catalysed by 5-formyltetrahydrofolate cyclo-ligase: Snov_3057.
  5,10-Methenyltetrahydrofolate => Tetrahydrofolate. 5'-Phosphoribosylglycinamide + 5,10-Methenyltetrahydrofolate + H2O <=> 5'-Phosphoribosyl-N-formylglycinamide + Tetrahydrofolate (R04326, EC 2.1.2.2). Catalysed by phosphoribosylglycinamide formyltransferase 1: Snov_1111.
  10-Formyltetrahydrofolate => Tetrahydrofolate. 10-Formyltetrahydrofolate + H2O <=> Formate + Tetrahydrofolate (R00944, EC 3.5.1.10). Catalysed by formyltetrahydrofolate deformylase: Snov_0462.
  10-Formyltetrahydrofolate <=> Tetrahydrofolate. 10-Formyltetrahydrofolate + 5'-Phosphoribosylglycinamide <=> Tetrahydrofolate + 5'-Phosphoribosyl-N-formylglycinamide (R04325, EC 2.1.2.2). Catalysed by phosphoribosylglycinamide formyltransferase 1: Snov_1111.
  10-Formyltetrahydrofolate <=> Tetrahydrofolate. 10-Formyltetrahydrofolate + 1-(5'-Phosphoribosyl)-5-amino-4-imidazolecarboxamide <=> Tetrahydrofolate + 1-(5'-Phosphoribosyl)-5-formamido-4-imidazolecarboxamide (R04560, EC 2.1.2.3). Catalysed by phosphoribosylaminoimidazolecarboxamide formyltransferase / IMP cyclohydrolase: Snov_2815.
  Folate => Tetrahydrofolate. Tetrahydrofolate + 2 NAD+ <=> Folate + 2 NADH + 2 H+ (R00937, EC 1.5.1.3). Catalysed by dihydrofolate reductase: Snov_3092.
  Folate => Tetrahydrofolate. Tetrahydrofolate + 2 NADP+ <=> Folate + 2 NADPH + 2 H+ (R00940, EC 1.5.1.3). Catalysed by dihydrofolate reductase: Snov_3092.
  Folate <=> Dihydrofolate. Dihydrofolate + NAD+ <=> Folate + NADH + H+ (R02235, EC 1.5.1.3). Catalysed by dihydrofolate reductase: Snov_3092.
  Folate <=> Dihydrofolate. Dihydrofolate + NADP+ <=> Folate + NADPH + H+ (R02236, EC 1.5.1.3). Catalysed by dihydrofolate reductase: Snov_3092.

Other genes on the map
  Snov_1791: dihydrolipoamide dehydrogenase [K00382; EC 1.8.1.4]
  Snov_3303: dihydrolipoamide dehydrogenase [K00382; EC 1.8.1.4]

Modules complete in this genome
  C1-unit interconversion, prokaryotes (M00140)
  Betaine biosynthesis, choline => betaine (M00555)
